A KEGG organism pathway
Organism: Diprion similis (Eukaryotes > Animals > Insects > Hymenoptera)
The steps and any description are KEGG's general ones. This genome's genes are matched to them by orthology.

Reaction sequence 1:
Step 1: Acyl-CoA + Acetyl-CoA => 3-Oxoacyl-CoA. Acyl-CoA + Acetyl-CoA <=> CoA + 3-Oxoacyl-CoA (R00391, EC 2.3.1.16). Catalysed by acetyl-CoA acyltransferase 2: yip2 (124410635); acetyl-CoA acyltransferase: Mtpbeta (124406803).
Step 2: 3-Oxoacyl-CoA <=> (3S)-3-Hydroxyacyl-CoA. (3S)-3-Hydroxyacyl-CoA + NAD+ <=> 3-Oxoacyl-CoA + NADH + H+ (R01778, EC 1.1.1.211, 1.1.1.35). Catalysed by 3-hydroxyacyl-CoA dehydrogenase: 124412642; enoyl-CoA hydratase / long-chain 3-hydroxyacyl-CoA dehydrogenase: Mtpalpha (124411013).
Step 3: (3S)-3-Hydroxyacyl-CoA <=> trans-2,3-Dehydroacyl-CoA. (3S)-3-Hydroxyacyl-CoA <=> trans-2,3-Dehydroacyl-CoA + H2O (R02685, EC 4.2.1.17). Catalysed by enoyl-CoA hydratase / long-chain 3-hydroxyacyl-CoA dehydrogenase: Mtpalpha.
Step 4: trans-2,3-Dehydroacyl-CoA => Acyl-CoA. Acyl-CoA + NADP+ <=> trans-2,3-Dehydroacyl-CoA + NADPH + H+ (R07162, EC 1.3.1.38). Catalysed by mitochondrial enoyl-[acyl-carrier protein] reductase / trans-2-enoyl-CoA reductase: 124415852.
Step 5: From the substrate of step 1: Butanoyl-CoA + Acetyl-CoA => 3-Oxohexanoyl-CoA. Acetyl-CoA + Butanoyl-CoA <=> CoA + 3-Oxohexanoyl-CoA (R01177, EC 2.3.1.16). Catalysed by acetyl-CoA acyltransferase 2: yip2; acetyl-CoA acyltransferase: Mtpbeta.
Step 6: 3-Oxohexanoyl-CoA <=> (S)-Hydroxyhexanoyl-CoA. (S)-Hydroxyhexanoyl-CoA + NAD+ <=> 3-Oxohexanoyl-CoA + NADH + H+ (R04748, EC 1.1.1.211, 1.1.1.35). Catalysed by 3-hydroxyacyl-CoA dehydrogenase: 124412642; enoyl-CoA hydratase / long-chain 3-hydroxyacyl-CoA dehydrogenase: Mtpalpha.
Step 7: (S)-Hydroxyhexanoyl-CoA <=> trans-Hex-2-enoyl-CoA. (S)-Hydroxyhexanoyl-CoA <=> trans-Hex-2-enoyl-CoA + H2O (R04749, EC 4.2.1.17). Catalysed by enoyl-CoA hydratase / long-chain 3-hydroxyacyl-CoA dehydrogenase: Mtpalpha.
Step 8: trans-Hex-2-enoyl-CoA => Hexanoyl-CoA. trans-Hex-2-enoyl-CoA + NADPH + H+ <=> Hexanoyl-CoA + NADP+ (R06985, EC 1.3.1.38). Catalysed by mitochondrial enoyl-[acyl-carrier protein] reductase / trans-2-enoyl-CoA reductase: 124415852.
Step 9: Hexanoyl-CoA + Acetyl-CoA => 3-Oxooctanoyl-CoA. Hexanoyl-CoA + Acetyl-CoA <=> CoA + 3-Oxooctanoyl-CoA (R04747, EC 2.3.1.16). Catalysed by acetyl-CoA acyltransferase 2: yip2; acetyl-CoA acyltransferase: Mtpbeta.
Step 10: 3-Oxooctanoyl-CoA <=> (S)-3-Hydroxyoctanoyl-CoA. (S)-3-Hydroxyoctanoyl-CoA + NAD+ <=> 3-Oxooctanoyl-CoA + NADH + H+ (R04745, EC 1.1.1.211, 1.1.1.35). Catalysed by 3-hydroxyacyl-CoA dehydrogenase: 124412642; enoyl-CoA hydratase / long-chain 3-hydroxyacyl-CoA dehydrogenase: Mtpalpha.
Step 11: (S)-3-Hydroxyoctanoyl-CoA <=> trans-Oct-2-enoyl-CoA. (S)-3-Hydroxyoctanoyl-CoA <=> trans-Oct-2-enoyl-CoA + H2O (R04746, EC 4.2.1.17). Catalysed by enoyl-CoA hydratase / long-chain 3-hydroxyacyl-CoA dehydrogenase: Mtpalpha.
Step 12: trans-Oct-2-enoyl-CoA => Octanoyl-CoA. Octanoyl-CoA + NADP+ <=> trans-Oct-2-enoyl-CoA + NADPH + H+ (R03776, EC 1.3.1.38). Catalysed by mitochondrial enoyl-[acyl-carrier protein] reductase / trans-2-enoyl-CoA reductase: 124415852.
Step 13: Octanoyl-CoA + Acetyl-CoA => 3-Oxodecanoyl-CoA. Octanoyl-CoA + Acetyl-CoA <=> CoA + 3-Oxodecanoyl-CoA (R03778, EC 2.3.1.16). Catalysed by acetyl-CoA acyltransferase 2: yip2; acetyl-CoA acyltransferase: Mtpbeta.
Step 14: 3-Oxodecanoyl-CoA <=> (S)-Hydroxydecanoyl-CoA. (S)-Hydroxydecanoyl-CoA + NAD+ <=> 3-Oxodecanoyl-CoA + NADH + H+ (R04743, EC 1.1.1.211, 1.1.1.35). Catalysed by 3-hydroxyacyl-CoA dehydrogenase: 124412642; enoyl-CoA hydratase / long-chain 3-hydroxyacyl-CoA dehydrogenase: Mtpalpha.
Step 15: (S)-Hydroxydecanoyl-CoA <=> trans-Dec-2-enoyl-CoA. (S)-Hydroxydecanoyl-CoA <=> trans-Dec-2-enoyl-CoA + H2O (R04744, EC 4.2.1.17). Catalysed by enoyl-CoA hydratase / long-chain 3-hydroxyacyl-CoA dehydrogenase: Mtpalpha.
Step 16: trans-Dec-2-enoyl-CoA => Decanoyl-CoA. Decanoyl-CoA + NADP+ <=> trans-Dec-2-enoyl-CoA + NADPH + H+ (R04753, EC 1.3.1.38). Catalysed by mitochondrial enoyl-[acyl-carrier protein] reductase / trans-2-enoyl-CoA reductase: 124415852.
Step 17: Decanoyl-CoA + Acetyl-CoA => 3-Oxododecanoyl-CoA. Decanoyl-CoA + Acetyl-CoA <=> CoA + 3-Oxododecanoyl-CoA (R04742, EC 2.3.1.16). Catalysed by acetyl-CoA acyltransferase 2: yip2; acetyl-CoA acyltransferase: Mtpbeta.
Step 18: 3-Oxododecanoyl-CoA <=> (S)-3-Hydroxydodecanoyl-CoA. (S)-3-Hydroxydodecanoyl-CoA + NAD+ <=> 3-Oxododecanoyl-CoA + NADH + H+ (R04741, EC 1.1.1.211, 1.1.1.35). Catalysed by 3-hydroxyacyl-CoA dehydrogenase: 124412642; enoyl-CoA hydratase / long-chain 3-hydroxyacyl-CoA dehydrogenase: Mtpalpha.
Step 19: (S)-3-Hydroxydodecanoyl-CoA <=> 2-trans-Dodecenoyl-CoA. (S)-3-Hydroxydodecanoyl-CoA <=> 2-trans-Dodecenoyl-CoA + H2O (R04170, EC 4.2.1.17). Catalysed by enoyl-CoA hydratase / long-chain 3-hydroxyacyl-CoA dehydrogenase: Mtpalpha.
Step 20: 2-trans-Dodecenoyl-CoA => Lauroyl-CoA. Lauroyl-CoA + NADP+ <=> 2-trans-Dodecenoyl-CoA + NADPH + H+ (R03856, EC 1.3.1.38). Catalysed by mitochondrial enoyl-[acyl-carrier protein] reductase / trans-2-enoyl-CoA reductase: 124415852.
Step 21: Lauroyl-CoA + Acetyl-CoA => 3-Oxotetradecanoyl-CoA. Lauroyl-CoA + Acetyl-CoA <=> CoA + 3-Oxotetradecanoyl-CoA (R03858, EC 2.3.1.16). Catalysed by acetyl-CoA acyltransferase 2: yip2; acetyl-CoA acyltransferase: Mtpbeta.
Step 22: 3-Oxotetradecanoyl-CoA <=> (S)-3-Hydroxytetradecanoyl-CoA. (S)-3-Hydroxytetradecanoyl-CoA + NAD+ <=> 3-Oxotetradecanoyl-CoA + NADH (R04739, EC 1.1.1.211, 1.1.1.35). Catalysed by 3-hydroxyacyl-CoA dehydrogenase: 124412642; enoyl-CoA hydratase / long-chain 3-hydroxyacyl-CoA dehydrogenase: Mtpalpha.
Step 23: (S)-3-Hydroxytetradecanoyl-CoA <=> trans-Tetradec-2-enoyl-CoA. (S)-3-Hydroxytetradecanoyl-CoA <=> trans-Tetradec-2-enoyl-CoA + H2O (R04740, EC 4.2.1.17). Catalysed by enoyl-CoA hydratase / long-chain 3-hydroxyacyl-CoA dehydrogenase: Mtpalpha.
Step 24: trans-Tetradec-2-enoyl-CoA => Tetradecanoyl-CoA. Tetradecanoyl-CoA + NADP+ <=> trans-Tetradec-2-enoyl-CoA + NADPH + H+ (R03989, EC 1.3.1.38). Catalysed by mitochondrial enoyl-[acyl-carrier protein] reductase / trans-2-enoyl-CoA reductase: 124415852.
Step 25: Tetradecanoyl-CoA + Acetyl-CoA => 3-Oxopalmitoyl-CoA. Tetradecanoyl-CoA + Acetyl-CoA <=> CoA + 3-Oxopalmitoyl-CoA (R03991, EC 2.3.1.16). Catalysed by acetyl-CoA acyltransferase 2: yip2; acetyl-CoA acyltransferase: Mtpbeta.
Step 26: 3-Oxopalmitoyl-CoA <=> (S)-3-Hydroxyhexadecanoyl-CoA. (S)-3-Hydroxyhexadecanoyl-CoA + NAD+ <=> 3-Oxopalmitoyl-CoA + NADH + H+ (R04737, EC 1.1.1.211, 1.1.1.35). Catalysed by 3-hydroxyacyl-CoA dehydrogenase: 124412642; enoyl-CoA hydratase / long-chain 3-hydroxyacyl-CoA dehydrogenase: Mtpalpha.
Step 27: (S)-3-Hydroxyhexadecanoyl-CoA <=> trans-Hexadec-2-enoyl-CoA. (S)-3-Hydroxyhexadecanoyl-CoA <=> trans-Hexadec-2-enoyl-CoA + H2O (R04738, EC 4.2.1.17). Catalysed by enoyl-CoA hydratase / long-chain 3-hydroxyacyl-CoA dehydrogenase: Mtpalpha.
Step 28: trans-Hexadec-2-enoyl-CoA => Palmitoyl-CoA. Palmitoyl-CoA + NADP+ <=> trans-Hexadec-2-enoyl-CoA + NADPH + H+ (R01278, EC 1.3.1.38). Catalysed by mitochondrial enoyl-[acyl-carrier protein] reductase / trans-2-enoyl-CoA reductase: 124415852.

Further reactions:
  Palmitoyl-CoA => Hexadecanoic acid. Palmitoyl-CoA + H2O <=> CoA + Hexadecanoic acid (R01274, EC 3.1.2.22). Catalysed by palmitoyl-protein thioesterase: Ppt1 (124405303), Ppt2 (124411297).
  Malonyl-CoA + Very-long-chain acyl-CoA => Very-long-chain 3-oxoacyl-CoA. Very-long-chain acyl-CoA + Malonyl-CoA <=> Very-long-chain 3-oxoacyl-CoA + CO2 + CoA (R10825, EC 2.3.1.199). Catalysed by elongation of very long chain fatty acids protein 6: Baldspot (124412143); elongation of very long chain fatty acids protein 4: 124408908, 124412531; elongation of very long chain fatty acids protein 7: 124408599, 124408903, 124408904, 124410030, 124413807.
  Very-long-chain 3-oxoacyl-CoA => Very-long-chain (3R)-3-hydroxyacyl-CoA. Very-long-chain (3R)-3-hydroxyacyl-CoA + NADP+ <=> Very-long-chain 3-oxoacyl-CoA + NADPH + H+ (R10826, EC 1.1.1.330). Catalysed by 17beta-estradiol 17-dehydrogenase / very-long-chain 3-oxoacyl-CoA reductase: 124409173, 124410657.
  Very-long-chain (3R)-3-hydroxyacyl-CoA => Very-long-chain trans-2,3-dehydroacyl-CoA. Very-long-chain (3R)-3-hydroxyacyl-CoA <=> Very-long-chain trans-2,3-dehydroacyl-CoA + H2O (R10827, EC 4.2.1.134). Catalysed by very-long-chain (3R)-3-hydroxyacyl-CoA dehydratase: Hacd1 (124408619), Hacd2 (124411543).
  Very-long-chain trans-2,3-dehydroacyl-CoA => Long-chain acyl-CoA. Very-long-chain acyl-CoA + NADP+ <=> Very-long-chain trans-2,3-dehydroacyl-CoA + NADPH + H+ (R10828, EC 1.3.1.93). Catalysed by very-long-chain enoyl-CoA reductase: Sc2 (124416015).

The pathway described above: Fatty acid elongation - Diprion similis
KEGG pathway dsm00062
Class: Metabolism > Lipid metabolism

Modules complete in this genome:
  Fatty acid elongation in endoplasmic reticulum (M00415)
  Fatty acid elongation in mitochondria (M00085)
